# Mannose type O-glycan biosynthesis - Geobacter pickeringii
KEGG pathway gpi00515
Organism: Geobacter pickeringii (Prokaryotes > Bacteria > Thermodesulfobacteriota > Geobacter)
Projected from a reference pathway through KEGG orthologs, so not all of it need apply to this organism.
Class: Metabolism > Glycan biosynthesis and metabolism

[Reactions]
- Dolichyl phosphate D-mannose + [Protein]-L-serine => (Man)1 (Ser/Thr)1. Dolichyl phosphate D-mannose + [Protein]-L-serine <=> Dolichyl phosphate + G13027 (R07620, EC 2.4.1.109). Catalysed by dolichyl-phosphate-mannose-protein mannosyltransferase: GPICK_03175.
